Enzyme classification > EC_3 hydrolases > EC_3.5 hydrolase acting on carbon-nitrogen bond, other than peptide bond
Triticum turgidum, MapMan bin assignment (PLAZA 5.0)

Identifier: 50.3.5
Parent bin: Enzyme classification > EC_3 hydrolases

Genes assigned to this bin (5):
TRITD6Av1G203600, TRITD7Av1G054240, TRITD7Av1G093730, TRITD7Bv1G029680, TRITD7Bv1G067030
